# Starch and sucrose metabolism - Halarcobacter ebronensis
KEGG pathway hebr00500
Organism: Halarcobacter ebronensis (Prokaryotes > Bacteria > Campylobacterota > Halarcobacter)
Projected from a reference pathway through KEGG orthologs, so not all of it need apply to this organism.
Class: Metabolism > Carbohydrate metabolism

Glycogen biosynthesis, glucose-1P => glycogen/starch (module M00854, partly present):
(1) D-Glucose 1-phosphate => UDP-glucose. UTP + D-Glucose 1-phosphate <=> Diphosphate + UDP-glucose (R00289, EC 2.7.7.9). Catalysed by UTP--glucose-1-phosphate uridylyltransferase: galU (AEBR_2393).
(2) UDP-glucose => Amylose. Reaction R00292. No gene is listed for this step.
(3) From the substrate of step 1: D-Glucose 1-phosphate => ADP-glucose. Reaction R00948. No gene is listed for this step.
(4) ADP-glucose => Amylose. ADP-glucose + Amylose <=> ADP + Amylose (R02421, EC 2.4.1.21). Catalysed by starch synthase: glgA (AEBR_2783).
(5) Amylose <=> Starch (R02110, EC 2.4.1.18). Catalysed by 1,4-alpha-glucan branching enzyme: AEBR_2779.

Glycogen degradation, glycogen => glucose-6P (module M00855, partly present):
(1) Starch => D-Glucose 1-phosphate. Starch + Orthophosphate <=> Amylose + D-Glucose 1-phosphate (R02111, EC 2.4.1.1). Catalysed by glycogen phosphorylase: AEBR_2782; 4-alpha-glucanotransferase: AEBR_2789.
(2) D-Glucose 1-phosphate <=> D-Glucose 6-phosphate (R08639, EC 5.4.2.2). Catalysed by phosphoglucomutase: pgmA (AEBR_2781); phosphomannomutase / phosphoglucomutase: AEBR_0131.

Further reactions:
D-Glucose 1-phosphate => CDP-glucose. CTP + D-Glucose 1-phosphate <=> Diphosphate + CDP-glucose (R00956, EC 2.7.7.33). Catalysed by glucose-1-phosphate cytidylyltransferase: AEBR_0584.
D-Glucose => D-Glucose 6-phosphate. ATP + D-Glucose <=> ADP + D-Glucose 6-phosphate (R00299, EC 2.7.1.2). Catalysed by glucokinase: AEBR_0344.
D-Glucose 6-phosphate <=> D-Fructose 6-phosphate (R00771, EC 5.3.1.9). Catalysed by glucose-6-phosphate isomerase: pgi (AEBR_2388).
Maltose => D-Glucose + Amylose. Amylose + n D-Glucose <=> n Maltose (R05196, EC 2.4.1.25). Catalysed by 4-alpha-glucanotransferase: AEBR_2789.
